L-methionine biosynthesis via salvage pathway in Astyanax mexicanus

Class: Amino-acid biosynthesis. Proteins placed by automatic annotation (unreviewed entries).

Sub-pathway: S-methyl-5-thio-alpha-D-ribose 1-phosphate from S-methyl-5'-thioadenosine (phosphorylase route)
Step 1 of 1: S-methyl-5'-thioadenosine phosphorylase (EC 2.4.2.28). Genes: MTAP (A0A3B1IG94)
  S-methyl-5'-thioadenosine + phosphate = 5-(methylsulfanyl)-alpha-D-ribose 1-phosphate + adenine [RHEA:11852]

Sub-pathway: L-methionine from S-methyl-5-thio-alpha-D-ribose 1-phosphate
Step 1 of 6: S-methyl-5-thioribose-1-phosphate isomerase (EC 5.3.1.23). Genes: MRI1 (W5KXK4)
  5-(methylsulfanyl)-alpha-D-ribose 1-phosphate = 5-(methylsulfanyl)-D-ribulose 1-phosphate [RHEA:19989]
Step 2 of 6: methylthioribulose 1-phosphate dehydratase (EC 4.2.1.109). Genes: APIP (W5K8K3)
  5-(methylsulfanyl)-D-ribulose 1-phosphate = 5-methylsulfanyl-2,3-dioxopentyl phosphate + H2O [RHEA:15549]
Step 3 of 6: acireductone synthase (EC 3.1.3.77). Genes: ENOPH1 (A0A3B1JDK4)
  5-methylsulfanyl-2,3-dioxopentyl phosphate + H2O = 1,2-dihydroxy-5-(methylsulfanyl)pent-1-en-3-one + phosphate [RHEA:21700]
Step 5 of 6: acireductone dioxygenase (Ni(2+)-requiring) (EC 1.13.11.53); acireductone dioxygenase (Fe(2+)-requiring) (EC 1.13.11.54). Genes: ADI1 (A0A3B1K4Z4)
  1,2-dihydroxy-5-(methylsulfanyl)pent-1-en-3-one + O2 = 3-(methylsulfanyl)propanoate + CO + formate + 2 H(+) [RHEA:14161]
  1,2-dihydroxy-5-(methylsulfanyl)pent-1-en-3-one + O2 = 4-methylsulfanyl-2-oxobutanoate + formate + 2 H(+) [RHEA:24504]
